Pentose and glucuronate interconversion in Pasteurella bettyae CCUG 2042

Class: Carbohydrate metabolism. Proteins placed by automatic annotation (unreviewed entries).

Member: glucuronate isomerase (EC 5.3.1.12). Genes: uxaC (HMPREF1052_0820, I3D6F1)
  D-glucuronate = D-fructuronate [RHEA:13049]
  aldehydo-D-galacturonate = keto-D-tagaturonate [RHEA:27702]
Member: mannonate dehydratase (EC 4.2.1.8). Genes: uxuA (HMPREF1052_0812, I3D6D2)
  D-mannonate = 2-dehydro-3-deoxy-D-gluconate + H2O [RHEA:20097]
